Trehalose biosynthesis in Stakelama pacifica

Class: Glycan biosynthesis. Proteins placed by automatic annotation (unreviewed entries).

Member: trehalose-phosphatase (EC 3.1.3.12). Genes: EV664_11090 (A0A4R6FG40)
  alpha,alpha-trehalose 6-phosphate + H2O = alpha,alpha-trehalose + phosphate [RHEA:23420]
Other members. Genes: EV664_101143 (A0A4R6FXD1)
